Organism: Daucus carota
Source: MapMan bin assignment (PLAZA 5.0)

Genes assigned to this bin (3):
- DCAR_030467
- DCAR_030475
- DCAR_027001

MapMan bin: Protein homeostasis > ubiquitin-proteasome system > N-degron pathways > Ac/N-degron pathway > Doa10 E3 ubiquitin ligase complex > E2 ubiquitin-conjugating component Ubc32
Identifier: 19.2.1.1.1.2
Parent bin: Protein homeostasis > ubiquitin-proteasome system > N-degron pathways > Ac/N-degron pathway > Doa10 E3 ubiquitin ligase complex
